Nutrient uptake > sulfur assimilation
Oryza sativa ssp. japonica, MapMan bin assignment (PLAZA 5.0)

Identifier: 25.2
Parent bin: Nutrient uptake
Child terms with annotated genes: Nutrient uptake > sulfur assimilation > sulfate assimilation (8); Nutrient uptake > sulfur assimilation > sulfite detoxification (2)

Nutrient uptake > sulfur assimilation > sulfate assimilation (8):
LOC4334073, LOC4339248, LOC4343348, LOC4343681, LOC4350977, LOC9272308, Os04g0111200, Os04g0111225

Nutrient uptake > sulfur assimilation > sulfite detoxification (2):
- LOC4346125 (sulfite oxidase)
- LOC4352143 (sulfite oxidase)
